# RNA processing > RNA 3'-end processing > mRNA polyadenylation > Cleavage Factor II (CF-IIm) complex > component Pcf11

Organism: Physcomitrium patens
Source: MapMan bin assignment (PLAZA 5.0)

Genes assigned to this bin (2):
- LOC112293550 (polyadenylation and cleavage factor homolog 4)
- LOC112293458 (polyadenylation and cleavage factor homolog 4)

Identifier: 16.3.1.5.2
Parent bin: RNA processing > RNA 3'-end processing > mRNA polyadenylation > Cleavage Factor II (CF-IIm) complex
